Cyanoamino acid metabolism - Pantoea phytobeneficialis
KEGG pathway ppho00460
Organism: Pantoea phytobeneficialis (Prokaryotes > Bacteria > Enterobacteria > Pantoea)
Projected from a reference pathway through KEGG orthologs, so not all of it need apply to this organism.
Class: Metabolism > Metabolism of other amino acids

Reactions:
alpha-Aminopropiononitrile => Alanine. alpha-Aminopropiononitrile + 2 H2O <=> Alanine + Ammonia (R03542, EC 3.5.5.1). Catalysed by nitrilase: CTZ24_09990, CTZ24_25605.
gamma-Amino-gamma-cyanobutanoate => Glutamate. gamma-Amino-gamma-cyanobutanoate + 2 H2O <=> Glutamate + Ammonia (R01887, EC 3.5.5.1). Catalysed by nitrilase: CTZ24_09990, CTZ24_25605.
L-Asparagine => L-Aspartate. L-Asparagine + H2O <=> L-Aspartate + Ammonia (R00485, EC 3.5.1.1). Catalysed by L-asparaginase: CTZ24_11145; L-asparaginase / beta-aspartyl-peptidase: CTZ24_06545.
3-Cyano-L-alanine => gamma-Glutamyl-beta-cyanoalanine. 3-Cyano-L-alanine + L-Glutamate <=> gamma-Glutamyl-beta-cyanoalanine + H2O (R03970, EC 2.3.2.2). Catalysed by gamma-glutamyltranspeptidase / glutathione hydrolase: CTZ24_00495, CTZ24_01465.
3-Aminopropiononitrile => gamma-Glutamyl-beta-aminopropiononitrile. 3-Aminopropiononitrile + L-Glutamate <=> gamma-Glutamyl-beta-aminopropiononitrile + H2O (R03971, EC 2.3.2.2). Catalysed by gamma-glutamyltranspeptidase / glutathione hydrolase: CTZ24_00495, CTZ24_01465.
Dhurrin => (S)-4-Hydroxymandelonitrile. Dhurrin + H2O <=> (S)-4-Hydroxymandelonitrile + beta-D-Glucose (R10035, EC 3.2.1.21). Catalysed by beta-glucosidase: CTZ24_06180, CTZ24_21300.
Glycine <=> L-Serine. 5,10-Methylenetetrahydrofolate + Glycine + H2O <=> Tetrahydrofolate + L-Serine (R00945, EC 2.1.2.1). Catalysed by glycine hydroxymethyltransferase: CTZ24_13815.
Prunasin => Mandelonitrile. Prunasin + H2O <=> Mandelonitrile + D-Glucose (R02558, EC 3.2.1.21). Catalysed by beta-glucosidase: CTZ24_06180, CTZ24_21300.
Amygdalin => Prunasin. Prunasin + D-Glucose <=> Amygdalin + H2O (R02985, EC 3.2.1.21). Catalysed by beta-glucosidase: CTZ24_06180, CTZ24_21300.
Lotaustralin => (2R)-2-Hydroxy-2-methylbutanenitrile. Lotaustralin + H2O <=> (2R)-2-Hydroxy-2-methylbutanenitrile + beta-D-Glucose (R10039, EC 3.2.1.21). Catalysed by beta-glucosidase: CTZ24_06180, CTZ24_21300.
Linamarin => Acetone cyanohydrin. Linamarin + H2O <=> Acetone cyanohydrin + beta-D-Glucose (R10040, EC 3.2.1.21). Catalysed by beta-glucosidase: CTZ24_06180, CTZ24_21300.
